Terpenoid backbone biosynthesis in Halopiger xanaduensis SH-6
Subsystem of KBase model GCF_000217715.1, a genome-scale metabolic model of Halopiger xanaduensis SH-6. It holds 10 reactions and 7 genes.
The model file names no subsystems; reactions are grouped by the subsystem or pathway that their identifiers have in BiGG, VMH, KEGG or MetaCyc, so a group may be only a fragment of its pathway.

1. (R)-Mevalonate:NADP+ oxidoreductase (CoA acylating), EC 1.1.1.34
   2 NADPH + 2 H+ + HMG-CoA → 2 NADP + CoA + Mevalonic acid  (cytosol)

2. ATP:(R)-mevalonate 5-phosphotransferase, EC 2.7.1.36
   ATP + Mevalonic acid ⇌ ADP + H+ + 5-phosphomevalonate  (cytosol)
   Genes: mvk

3. ATP:(R)-5-phosphomevalonate phosphotransferase, EC 2.7.4.2
   ATP + H+ + 5-phosphomevalonate → ADP + 5-diphosphomevalonate  (cytosol)

4. ATP:(R)-5-diphosphomevalonate carboxy-lyase (adding ATP; isopentenyl-diphosphate-forming), EC 4.1.1.33
   ATP + 5-diphosphomevalonate → ADP + Phosphate + CO2 + Isopentenyldiphosphate  (cytosol)
   Genes: mvaD

5. trans,trans-Farnesyl-diphosphate:isopentenyl-diphosphate farnesyltranstransferase, EC 2.5.1.29
   Isopentenyldiphosphate + Farnesyldiphosphate → PPi + H+ + Geranylgeranyl diphosphate  (cytosol)
   Genes: HALXA_RS05590 and HALXA_RS15540 and idsA3

6. Isopentenyl-diphosphate delta3-delta2-isomerase, EC 5.3.3.2
   Isopentenyldiphosphate ⇌ DMAPP  (cytosol)
   Genes: HALXA_RS14530

7. Dimethylallyl-diphosphate:isopentenyl-diphosphate, EC 2.5.1.1
   Isopentenyldiphosphate + DMAPP → PPi + H+ + Geranyldiphosphate  (cytosol)
   Genes: idsA3 and HALXA_RS05590 and HALXA_RS15540

8. Geranyl-diphosphate:isopentenyl-diphosphate geranyltrans-transferase, EC 2.5.1.10
   Isopentenyldiphosphate + Geranyldiphosphate → PPi + H+ + Farnesyldiphosphate  (cytosol)
   Genes: HALXA_RS05590 and HALXA_RS15540 and idsA3

9. Undecaprenyl diphosphate synthase, EC 2.5.1.31
   8 Isopentenyldiphosphate + Farnesyldiphosphate ⇌ 8 PPi + 8 H+ + Bactoprenyl diphosphate  (cytosol)
   Genes: HALXA_RS07090

10. (2E,6E)-farnesyl-diphosphate:isopentenyl-diphosphate farnesyltranstransferase (adding 3 isopentenyl units), EC 2.5.1.83
   3 Isopentenyldiphosphate + Farnesyldiphosphate → 3 PPi + 3 H+ + all-trans-Hexaprenyl diphosphate  (cytosol)

Genes: HALXA_RS05590, HALXA_RS15540, idsA3, HALXA_RS14530, mvaD, mvk, HALXA_RS07090